Lipoic acid metabolism - Crocosphaera watsonii
KEGG pathway cwa00785
Organism: Crocosphaera watsonii (Prokaryotes > Bacteria > Cyanobacteriota > Crocosphaera)
Derived from the reference map by orthology, which does not show that the pathway is active here.
Class: Metabolism > Metabolism of cofactors and vitamins

## Pyruvate oxidation, pyruvate => acetyl-CoA (module M00307, complete in this genome)
(1) Pyruvate + Thiamin diphosphate => 2-(alpha-Hydroxyethyl)thiamine diphosphate. Pyruvate + Thiamin diphosphate <=> 2-(alpha-Hydroxyethyl)thiamine diphosphate + CO2 (R00014, EC 1.2.4.1). Catalysed by pyruvate dehydrogenase E1 component subunit alpha: CwatDRAFT_1283; pyruvate dehydrogenase E1 component subunit beta: CwatDRAFT_4036.
(2) 2-(alpha-Hydroxyethyl)thiamine diphosphate + Enzyme N6-(lipoyl)lysine <=> [Dihydrolipoyllysine-residue acetyltransferase] S-acetyldihydrolipoyllysine + Thiamin diphosphate (R03270, EC 1.2.4.1). Catalysed by pyruvate dehydrogenase E1 component subunit alpha: CwatDRAFT_1283; pyruvate dehydrogenase E1 component subunit beta: CwatDRAFT_4036.
(3) [Dihydrolipoyllysine-residue acetyltransferase] S-acetyldihydrolipoyllysine => Acetyl-CoA + Enzyme N6-(dihydrolipoyl)lysine. Acetyl-CoA + Enzyme N6-(dihydrolipoyl)lysine <=> CoA + [Dihydrolipoyllysine-residue acetyltransferase] S-acetyldihydrolipoyllysine (R02569, EC 2.3.1.12). Catalysed by pyruvate dehydrogenase E2 component (dihydrolipoyllysine-residue acetyltransferase): CwatDRAFT_3423.
* Alternative to steps 1-3: Pyruvate => Acetyl-CoA. Pyruvate + CoA + NAD+ <=> Acetyl-CoA + CO2 + NADH + H+ (R00209, EC 1.2.1.104). Catalysed by pyruvate dehydrogenase E1 component subunit alpha: CwatDRAFT_1283; pyruvate dehydrogenase E1 component subunit beta: CwatDRAFT_4036; dihydrolipoyl dehydrogenase: CwatDRAFT_2494; pyruvate dehydrogenase E2 component (dihydrolipoyllysine-residue acetyltransferase): CwatDRAFT_3423. Alternatively: 2 Reduced ferredoxin + Acetyl-CoA + CO2 + 2 H+ <=> 2 Oxidized ferredoxin + Pyruvate + CoA (R01196, EC 1.2.7.1). Catalysed by pyruvate-ferredoxin/flavodoxin oxidoreductase: CwatDRAFT_1801. Alternatively: Pyruvate + CoA + Oxidized flavodoxin <=> Acetyl-CoA + CO2 + Reduced flavodoxin (R10866, EC 1.2.8.1). Catalysed by pyruvate-ferredoxin/flavodoxin oxidoreductase: CwatDRAFT_1801.
(4) Enzyme N6-(dihydrolipoyl)lysine <=> Enzyme N6-(lipoyl)lysine. Enzyme N6-(dihydrolipoyl)lysine + NAD+ <=> Enzyme N6-(lipoyl)lysine + NADH + H+ (R07618, EC 1.8.1.4). Catalysed by dihydrolipoyl dehydrogenase: CwatDRAFT_2494.

## Lipoic acid biosynthesis, plants and bacteria, octanoyl-ACP => dihydrolipoyl-E2/H (module M00881, complete in this genome)
(1) Octanoyl-[acp] => [Lipoyl-carrier protein E2]-N6-octanoyl-L-lysine. Octanoyl-[acp] + Lipoyl-carrier protein E2 <=> [Lipoyl-carrier protein E2]-N6-octanoyl-L-lysine + Acyl-carrier protein (R12427, EC 2.3.1.181). Catalysed by lipoyl(octanoyl) transferase: CwatDRAFT_6612.
(2) [Lipoyl-carrier protein E2]-N6-octanoyl-L-lysine => Enzyme N6-(dihydrolipoyl)lysine. [Lipoyl-carrier protein E2]-N6-octanoyl-L-lysine + [Fe-S] cluster scaffold protein carrying a [4Fe-4S]2+ cluster + 2 S-Adenosyl-L-methionine + 2 Reduced [2Fe-2S] ferredoxin + 8 H+ <=> Enzyme N6-(dihydrolipoyl)lysine + [Fe-S] cluster scaffold protein + 2 Hydrogen sulfide + 4 Fe2+ + 2 L-Methionine + 2 5'-Deoxyadenosine + 2 Oxidized [2Fe-2S] ferredoxin (R12423, EC 2.8.1.8). Catalysed by lipoyl synthase: CwatDRAFT_1162.
(3) From the substrate of step 1: Octanoyl-[acp] => [Glycine cleavage system H]-N6-octanoyl-L-lysine. Octanoyl-[acp] + Glycine cleavage system H <=> [Glycine cleavage system H]-N6-octanoyl-L-lysine + Acyl-carrier protein (R12428, EC 2.3.1.181). Catalysed by lipoyl(octanoyl) transferase: CwatDRAFT_6612.
(4) [Glycine cleavage system H]-N6-octanoyl-L-lysine => Dihydrolipoylprotein. [Glycine cleavage system H]-N6-octanoyl-L-lysine + [Fe-S] cluster scaffold protein carrying a [4Fe-4S]2+ cluster + 2 S-Adenosyl-L-methionine + 2 Reduced [2Fe-2S] ferredoxin + 8 H+ <=> Dihydrolipoylprotein + [Fe-S] cluster scaffold protein + 2 Hydrogen sulfide + 4 Fe2+ + 2 L-Methionine + 2 5'-Deoxyadenosine + 2 Oxidized [2Fe-2S] ferredoxin (R12424, EC 2.8.1.8). Catalysed by lipoyl synthase: CwatDRAFT_1162.

## Glycine cleavage system (module M00621, complete in this genome)
(1) Glycine + Lipoylprotein <=> [Protein]-S8-aminomethyldihydrolipoyllysine + CO2 (R03425, EC 1.4.4.2). Catalysed by glycine cleavage system P protein (glycine dehydrogenase): CwatDRAFT_2812.
(2) [Protein]-S8-aminomethyldihydrolipoyllysine + Tetrahydrofolate <=> Dihydrolipoylprotein + 5,10-Methylenetetrahydrofolate + Ammonia (R04125, EC 2.1.2.10). Catalysed by glycine cleavage system T protein (aminomethyltransferase): CwatDRAFT_1664.
(3) Dihydrolipoylprotein <=> Lipoylprotein. Dihydrolipoylprotein + NAD+ <=> Lipoylprotein + NADH + H+ (R03815, EC 1.8.1.4). Catalysed by dihydrolipoyl dehydrogenase: CwatDRAFT_2494.
(4) From the substrate of step 2: Glycine + Tetrahydrofolate => Ammonia + 5,10-Methylenetetrahydrofolate. Glycine + Tetrahydrofolate + NAD+ <=> 5,10-Methylenetetrahydrofolate + Ammonia + CO2 + NADH + H+ (R01221, EC 1.4.1.27). Catalysed by glycine cleavage system P protein (glycine dehydrogenase): CwatDRAFT_2812; dihydrolipoyl dehydrogenase: CwatDRAFT_2494; glycine cleavage system T protein (aminomethyltransferase): CwatDRAFT_1664; glycine cleavage system H protein: CwatDRAFT_4606.

## Further reactions
* (R)-Lipoate => Lipoyl-AMP. ATP + (R)-Lipoate <=> Diphosphate + Lipoyl-AMP (R07770, EC 6.3.1.20). Catalysed by lipoate---protein ligase: CwatDRAFT_4539.
* Octanoic acid => [Lipoyl-carrier protein E2]-N6-octanoyl-L-lysine. ATP + Octanoic acid + Lipoyl-carrier protein E2 <=> [Lipoyl-carrier protein E2]-N6-octanoyl-L-lysine + AMP + Diphosphate (R12429, EC 6.3.1.20). Catalysed by lipoate---protein ligase: CwatDRAFT_4539.
* (R)-Lipoate => Lipoylprotein. ATP + (R)-Lipoate + Glycine cleavage system H <=> Lipoylprotein + AMP + Diphosphate (R12433, EC 6.3.1.20). Catalysed by lipoate---protein ligase: CwatDRAFT_4539.
* Dihydrolipoate => Dihydrolipoyl-AMP. ATP + Dihydrolipoate <=> Dihydrolipoyl-AMP + Diphosphate (R12434). Catalysed by lipoate---protein ligase: CwatDRAFT_4539.
* (R)-Lipoate => Enzyme N6-(lipoyl)lysine. ATP + (R)-Lipoate + Lipoyl-carrier protein E2 <=> Enzyme N6-(lipoyl)lysine + AMP + Diphosphate (R12449, EC 6.3.1.20). Catalysed by lipoate---protein ligase: CwatDRAFT_4539.

## Modules complete in this genome
* Glycine cleavage system (M00621)
* Pyruvate oxidation, pyruvate => acetyl-CoA (M00307)
* Lipoic acid biosynthesis, plants and bacteria, octanoyl-ACP => dihydrolipoyl-E2/H (M00881)
